TRNA-queuosine biosynthesis in Nocardia mexicana

Class: tRNA modification. Proteins placed by automatic annotation (unreviewed entries).

Member: tRNA-guanosine(34) preQ1 transglycosylase (EC 2.4.2.29). Genes: tgt (DFR68_11813, A0A370GJH6)
  7-aminomethyl-7-carbaguanine + guanosine(34) in tRNA = 7-aminomethyl-7-carbaguanosine(34) in tRNA + guanine [RHEA:24104]
